Phenylalanine metabolism - Campylobacter concisus 13826
KEGG pathway cco00360
Organism: Campylobacter concisus 13826 (Prokaryotes > Bacteria > Campylobacterota > Campylobacter)
Derived from the reference map by orthology, which does not show that the pathway is active here.
Class: Metabolism > Amino acid metabolism

Reactions:
* Phenylpyruvate <=> L-Phenylalanine. L-Phenylalanine + 2-Oxoglutarate <=> Phenylpyruvate + L-Glutamate (R00694, EC 2.6.1.1, 2.6.1.9). Catalysed by aspartate aminotransferase: aspB (CCC13826_1274); histidinol-phosphate aminotransferase: hisC (CCC13826_1590).
* D-Phenylalanine => Phenylpyruvate. D-Phenylalanine + H2O + Quinone <=> Phenylpyruvate + Ammonia + Hydroquinone (R01374, EC 1.4.5.1). Catalysed by D-amino-acid dehydrogenase: CCC13826_1160.
* D-Phenylalanine <=> Phenylpyruvate. D-Phenylalanine + 2-Oxoglutarate <=> Phenylpyruvate + D-Glutamate (R01582, EC 2.6.1.21). Catalysed by D-alanine transaminase: CCC13826_1079.
